Pentose phosphate pathway - Amycolatopsis japonica
KEGG pathway aja00030
Organism: Amycolatopsis japonica (Prokaryotes > Bacteria > Actinomycetota > Amycolatopsis)
Projected from a reference pathway through KEGG orthologs, so not all of it need apply to this organism.
Class: Metabolism > Carbohydrate metabolism

The pentose phosphate pathway is a process of glucose turnover that produces NADPH as reducing equivalents and pentoses as essential parts of nucleotides. There are two different phases in the pathway. One is irreversible oxidative phase in which glucose-6P is converted to ribulose-5P by oxidative decarboxylation, and NADPH is generated. The other is reversible non-oxidative phase in which phosphorylated sugars are interconverted to generate xylulose-5P, ribulose-5P, and ribose-5P. Phosphoribosyl pyrophosphate (PRPP) formed from ribose-5P is an activated compound used in the biosynthesis of histidine and purine/pyrimidine nucleotides. This pathway map also shows the Entner-Doudoroff pathway where 6-P-gluconate is dehydrated and then cleaved into pyruvate and glyceraldehyde-3P.

## Pentose phosphate pathway (Pentose phosphate cycle) (module M00004, complete in this genome)
Step 1: beta-D-Glucose 6-phosphate => D-Glucono-1,5-lactone 6-phosphate. beta-D-Glucose 6-phosphate + NADP+ <=> D-Glucono-1,5-lactone 6-phosphate + NADPH + H+ (R02736, EC 1.1.1.363, 1.1.1.49). Catalysed by glucose-6-phosphate 1-dehydrogenase: zwf (AJAP_24825). Alternatively: beta-D-Glucose 6-phosphate + NAD+ <=> D-Glucono-1,5-lactone 6-phosphate + NADH + H+ (R10907, EC 1.1.1.363). Catalysed by glucose-6-phosphate 1-dehydrogenase: zwf.
Step 2: D-Glucono-1,5-lactone 6-phosphate => 6-Phospho-D-gluconate. D-Glucono-1,5-lactone 6-phosphate + H2O <=> 6-Phospho-D-gluconate (R02035, EC 3.1.1.31). Catalysed by 6-phosphogluconolactonase: pgl (AJAP_24835); 6-phosphogluconolactonase: AJAP_14085, AJAP_20865.
Step 3: 6-Phospho-D-gluconate => D-Ribulose 5-phosphate. 6-Phospho-D-gluconate + NADP+ <=> D-Ribulose 5-phosphate + CO2 + NADPH + H+ (R01528, EC 1.1.1.44). Catalysed by 6-phosphogluconate dehydrogenase: gnd (AJAP_00020), AJAP_37590. Alternatively: 6-Phospho-D-gluconate + NAD+ <=> D-Ribulose 5-phosphate + CO2 + NADH + H+ (R10221, EC 1.1.1.343). Catalysed by 6-phosphogluconate dehydrogenase: gnd, AJAP_37590.
Step 4: D-Ribulose 5-phosphate <=> D-Xylulose 5-phosphate (R01529, EC 5.1.3.1). Catalysed by ribulose-phosphate 3-epimerase: rpe (AJAP_25030).
Step 5: From the product of step 3: D-Ribulose 5-phosphate <=> D-Ribose 5-phosphate. D-Ribose 5-phosphate <=> D-Ribulose 5-phosphate (R01056, EC 5.3.1.6). Catalysed by ribose 5-phosphate isomerase B: AJAP_06835, AJAP_29895.
Step 6: D-Ribose 5-phosphate + D-Xylulose 5-phosphate <=> Sedoheptulose 7-phosphate + D-Glyceraldehyde 3-phosphate. Sedoheptulose 7-phosphate + D-Glyceraldehyde 3-phosphate <=> D-Ribose 5-phosphate + D-Xylulose 5-phosphate (R01641, EC 2.2.1.1). Catalysed by transketolase: fas2 (AJAP_11180), tkt (AJAP_24810).
Step 7: Sedoheptulose 7-phosphate + D-Glyceraldehyde 3-phosphate <=> D-Erythrose 4-phosphate + D-Fructose 6-phosphate (R08575, EC 2.2.1.2). Catalysed by transaldolase: tal (AJAP_24815).
Step 8: D-Erythrose 4-phosphate + D-Xylulose 5-phosphate <=> D-Fructose 6-phosphate + D-Glyceraldehyde 3-phosphate. D-Fructose 6-phosphate + D-Glyceraldehyde 3-phosphate <=> D-Erythrose 4-phosphate + D-Xylulose 5-phosphate (R01067, EC 2.2.1.1). Catalysed by transketolase: fas2, tkt.
Step 9: D-Fructose 6-phosphate <=> alpha-D-Glucose 6-phosphate. alpha-D-Glucose 6-phosphate <=> D-Fructose 6-phosphate (R13199, EC 5.3.1.9). Catalysed by glucose-6-phosphate isomerase: pgi (AJAP_24820).
Step 10: alpha-D-Glucose 6-phosphate <=> beta-D-Glucose 6-phosphate (R02739, EC 5.3.1.9). Catalysed by glucose-6-phosphate isomerase: pgi.

## Entner-Doudoroff pathway, glucose-6P => glyceraldehyde-3P + pyruvate (module M00008, complete in this genome)
Step 1: beta-D-Glucose 6-phosphate => D-Glucono-1,5-lactone 6-phosphate. Reaction R02736 (zwf), as in step 1 of module M00004.
Step 2: D-Glucono-1,5-lactone 6-phosphate => 6-Phospho-D-gluconate. Reaction R02035 (pgl, AJAP_14085, AJAP_20865), as in step 2 of module M00004.
Step 3: 6-Phospho-D-gluconate => 2-Dehydro-3-deoxy-6-phospho-D-gluconate. 6-Phospho-D-gluconate <=> 2-Dehydro-3-deoxy-6-phospho-D-gluconate + H2O (R02036, EC 4.2.1.12). Catalysed by phosphogluconate dehydratase: edd (AJAP_27170).
Step 4: 2-Dehydro-3-deoxy-6-phospho-D-gluconate <=> D-Glyceraldehyde 3-phosphate + Pyruvate (R05605, EC 4.1.2.14). Catalysed by 2-dehydro-3-deoxyphosphogluconate aldolase / (4S)-4-hydroxy-2-oxoglutarate aldolase: AJAP_06465, AJAP_27175.

## Formaldehyde assimilation, ribulose monophosphate pathway (module M00345, partly present)
Step 1: D-Ribulose 5-phosphate + Formaldehyde <=> D-arabino-Hex-3-ulose 6-phosphate. Reaction R05338. No gene is listed for this step.
Step 2: D-arabino-Hex-3-ulose 6-phosphate <=> D-Fructose 6-phosphate. Reaction R05339. No gene is listed for this step.
Step 3: D-Fructose 6-phosphate => D-Fructose 1,6-bisphosphate. ATP + D-Fructose 6-phosphate <=> ADP + D-Fructose 1,6-bisphosphate (R00756, EC 2.7.1.11). Catalysed by ATP-dependent phosphofructokinase / diphosphate-dependent phosphofructokinase: pfp (AJAP_26710).
Step 4: D-Fructose 1,6-bisphosphate <=> D-Glyceraldehyde 3-phosphate. D-Fructose 1,6-bisphosphate <=> Glycerone phosphate + D-Glyceraldehyde 3-phosphate (R01068, EC 4.1.2.13). Catalysed by fructose-bisphosphate aldolase, class II: agaY (AJAP_13540), fba (AJAP_40945).

## Further reactions
D-Ribose 5-phosphate <=> 5-Phospho-alpha-D-ribose 1-diphosphate. ATP + D-Ribose 5-phosphate <=> AMP + 5-Phospho-alpha-D-ribose 1-diphosphate (R01049, EC 2.7.6.1). Catalysed by ribose-phosphate pyrophosphokinase: AJAP_00395, prs (AJAP_04010).
2-Dehydro-3-deoxy-D-gluconate => 2-Dehydro-3-deoxy-6-phospho-D-gluconate. ATP + 2-Dehydro-3-deoxy-D-gluconate <=> ADP + 2-Dehydro-3-deoxy-6-phospho-D-gluconate (R01541, EC 2.7.1.45). Catalysed by 2-dehydro-3-deoxygluconokinase: AJAP_14105.
D-Fructose 6-phosphate <=> D-Fructose 1,6-bisphosphate. Diphosphate + D-Fructose 6-phosphate <=> Orthophosphate + D-Fructose 1,6-bisphosphate (R00764, EC 2.7.1.90). Catalysed by ATP-dependent phosphofructokinase / diphosphate-dependent phosphofructokinase: pfp.
D-Fructose 1,6-bisphosphate => D-Fructose 6-phosphate. D-Fructose 1,6-bisphosphate + H2O <=> D-Fructose 6-phosphate + Orthophosphate (R00762, EC 3.1.3.11). Catalysed by fructose-1,6-bisphosphatase II: glpX (AJAP_04695).
alpha-D-Glucose 6-phosphate <=> beta-D-Fructose 6-phosphate (R02740, EC 5.3.1.9). Catalysed by glucose-6-phosphate isomerase: pgi.
D-Gluconic acid => 6-Phospho-D-gluconate. ATP + D-Gluconic acid <=> ADP + 6-Phospho-D-gluconate (R01737, EC 2.7.1.12). Catalysed by gluconokinase: AJAP_33810.
D-Glucono-1,5-lactone => D-Gluconic acid. D-Glucono-1,5-lactone + H2O <=> D-Gluconic acid (R01519, EC 3.1.1.17). Catalysed by gluconolactonase: AJAP_11105.
D-Ribose <=> D-Ribose 5-phosphate. ATP + D-Ribose <=> ADP + D-Ribose 5-phosphate (R01051, EC 2.7.1.15). Catalysed by ribokinase: AJAP_12155, AJAP_41060, AJAP_42090.
2-Deoxy-D-ribose 5-phosphate <=> D-Glyceraldehyde 3-phosphate. 2-Deoxy-D-ribose 5-phosphate <=> D-Glyceraldehyde 3-phosphate + Acetaldehyde (R01066, EC 4.1.2.4). Catalysed by deoxyribose-phosphate aldolase: AJAP_35145.
Deoxyribose <=> 2-Deoxy-D-ribose 5-phosphate. 2-Deoxy-D-ribose 5-phosphate + ADP <=> Deoxyribose + ATP (R02750, EC 2.7.1.15). Catalysed by ribokinase: AJAP_12155, AJAP_41060, AJAP_42090.

## Other genes on the map
AJAP_38990: ribose 5-phosphate isomerase

## Modules complete in this genome
Pentose phosphate pathway (Pentose phosphate cycle) (M00004)
PRPP biosynthesis, ribose-5P => PRPP (M00005)
Pentose phosphate pathway, oxidative phase, glucose-6P => ribulose-5P (M00006)
Pentose phosphate pathway, non-oxidative phase, fructose-6P => ribose-5P (M00007)
Entner-Doudoroff pathway, glucose-6P => glyceraldehyde-3P + pyruvate (M00008)
